Organism: Oropetium thomaeum
Source: MapMan bin assignment (PLAZA 5.0)

Subgroup 1 (7):
Ot_Chr1_g04190, Ot_Chr2_g10667, Ot_Chr2_g10668, Ot_Chr2_g15897, Ot_Chr3_g23884, Ot_Chr6_g28312, Ot_Un106_gn39981

Subgroup 2 (5):
Ot_Chr1_g14303, Ot_Chr2_g06469, Ot_Chr3_g17762, Ot_Chr4_g22641, Ot_Chr6_g11992

MapMan bin: RNA biosynthesis > transcriptional regulation > NIN-like  transcription factor superfamily
Identifier: 15.5.6
Parent bin: RNA biosynthesis > transcriptional regulation
Child terms with annotated genes: RNA biosynthesis > transcriptional regulation > NIN-like  transcription factor superfamily > transcription factor (RKD) (7); RNA biosynthesis > transcriptional regulation > NIN-like  transcription factor superfamily > transcription factor (NLP) (5)
